MapMan bin: Coenzyme metabolism > prenylquinone biosynthesis > accessory protein activities > accessory protein (COQ4)
Species: Calamus simplicifolius
Database: MapMan bin assignment (PLAZA 5.0)
Identifier: 7.8.5.1
Parent bin: Coenzyme metabolism > prenylquinone biosynthesis > accessory protein activities

Genes assigned to this bin (1):
- CALSI_Maker00048967
